Valine, leucine and isoleucine degradation in Niabella ginsenosidivorans BS26
Subsystem of EMBL GEMs Niabella ginsenosidivorans BS26, a genome-scale metabolic model of Niabella ginsenosidivorans BS26. It holds 5 reactions and 2 genes.
The model file names no subsystems; reactions are grouped by the subsystem or pathway that their identifiers have in BiGG, VMH, KEGG or MetaCyc, so a group may be only a fragment of its pathway.

reaction | equation | compartment | EC | gene rule | PMID
3-hydroxyacyl-CoA dehydratase (3-hydroxyisobutyryl-CoA) (mitochondria) | H2O + 2-Methylprop-2-enoyl-CoA => (S)-3-Hydroxyisobutyryl-CoA | cytosol | 4.2.1.17 | - | -
2 Methylprop 2 enoyl CoA  2 Methylbut 2 enoyl CoA | H2O + Trans-2-Methylbut-2-enoyl-CoA <=> (S)-3-Hydroxy-2-methylbutyryl-CoA | cytosol | 4.2.1.17 | - | -
3 hydroxyacyl CoA dehydrogenase  2 Methylacetoacetyl CoA | NAD+ + (S)-3-Hydroxy-2-methylbutyryl-CoA <=> H+ + NADH + 2-Methyl-3-acetoacetyl-CoA | cytosol | 1.1.1.35 | WP_067758371.1 | -
2-Methylacetyl-CoA thiolase | CoA + 2-Methyl-3-acetoacetyl-CoA => Acetyl-CoA + Propanoyl-CoA | cytosol | 2.3.1.9 | WP_067751483.1 | -
2-oxoisovalerate dehydrogenase (acylating; 3-methyl-2-oxopentanoate) | (S)-3-Methyl-2-oxopentanoate + CoA + NAD+ => CO2 + NADH + 2-Methylbutanoyl-CoA | cytosol | 1.2.1.25 | - | -